Organism: Musa acuminata
Source: MapMan bin assignment (PLAZA 5.0)

Genes assigned to this bin (13):
Ma00_g02560, Ma03_g04680, Ma04_g02050, Ma04_g18460, Ma05_g04430, Ma05_g21150, Ma06_g00190, Ma07_g02790, Ma07_g16150, Ma08_g00910, Ma08_g08520, Ma09_g13070, Ma10_g23750

MapMan bin: Carbohydrate metabolism > nucleotide sugar biosynthesis > UDP-D-galacturonic acid biosynthesis > UDP-D-glucuronic acid 4-epimerase
Identifier: 3.13.4.1
Parent bin: Carbohydrate metabolism > nucleotide sugar biosynthesis > UDP-D-galacturonic acid biosynthesis
